RNA biosynthesis > RNA polymerase II-dependent transcription > transcription co-activation > MEDIATOR complex > regulatory kinase module > component CycC
Gossypium hirsutum, MapMan bin assignment (PLAZA 5.0)

Identifier: 15.3.4.4.4.4
Parent bin: RNA biosynthesis > RNA polymerase II-dependent transcription > transcription co-activation > MEDIATOR complex > regulatory kinase module

Genes assigned to this bin (4):
- Gohir.A07G092400
- Gohir.A11G140100
- Gohir.D07G096900
- Gohir.D11G146500
